Pathway: Pathways of neurodegeneration - multiple diseases - Ailuropoda melanoleuca (giant panda) (part 1 of 2)
KEGG pathway aml05022
Organism: Ailuropoda melanoleuca (giant panda) (Eukaryotes > Animals > Mammals > Carnivora)
Projected from a reference pathway through KEGG orthologs, so not all of it need apply to this organism.
Class: Human Diseases > Neurodegenerative disease

## Interactions and regulation (reference wiring, genes placed by orthology)
- Protein binds UBA52 group (UBA52, RPS27A, UBB, 100474009 [RP-L40e], 117798948 [RP-L40e], 117798840 [RP-S27Ae], 117798885 [RP-S27Ae]).
- PRNP inhibits the complex of PSMA6 group (PSMA6, PSMA2, PSMA4, PSMA8, PSMA7, PSMA5, PSMA1, PSMA3, PSMB6, PSMB7, PSMB3, PSMB2, PSMB1, PSMB4, 117798324 [PSMA3], 100465153 [PSMB6], 117795988 [PSMB6], 100470383 [PSMB5], 100463743 [PSMB1]) + PSMC2 group (PSMC2, PSMC1, PSMC4, PSMC6, PSMC3, PSMC5, PSMD2, PSMD1, PSMD3, PSMD9, PSMD12, PSMD11, PSMD6, PSMD7, PSMD13, PSMD4, PSMD14, PSMD8, ADRM1, SEM1, 117798292 [PSMC2], 100472740 [PSMC6]).
- SOD1 inhibits the complex of PSMA6 group + PSMC2 group.
- SNCA inhibits the complex of PSMA6 group + PSMC2 group.
- Amyloid beta protein 40/Amyloid beta protein 42 inhibits the complex of PSMA6 group + PSMC2 group.
- HTT inhibits the complex of PSMA6 group + PSMC2 group.
- TARDBP indirectly activates PSMA6 group.
- Amyloid beta protein 40/Amyloid beta protein 42 activates CHRM1 group (CHRM1, CHRM3, CHRM5, 100471500 [CHRM3]) and GRIN1 group (GRIN1, GRIN2A, GRIN2B, GRIN2C, GRIN2D).
- Amyloid beta protein 40/Amyloid beta protein 42 indirectly activates GRM5.
- CHRM1 group activates GNAQ.
- GNAQ activates PLCB3 group (PLCB3, PLCB2, PLCB4, PLCB1, PLCG1).
- PLCB3 group activates Diacylglycerol and D-myo-Inositol 1,4,5-trisphosphate.
- Diacylglycerol activates PRKCA/PRKCB/PRKCG.
- PRKCA/PRKCB/PRKCG inhibits TRPC3.
- D-myo-Inositol 1,4,5-trisphosphate activates ITPR1/ITPR2/ITPR3.
- GRM5 activates GNAQ.
- Acetylcholine activates CHRM1 group.
- SPTBN2 inhibits GRM1 by phosphorylation.
- GRM1 activates GNAQ.
- UBE2L3/UBE2L6 binds UBA52 group.
- PRNP indirectly activates GRIN1 group.
- PSEN1/PSEN2 activates ITPR1/ITPR2/ITPR3 and RYR1/RYR2/RYR3.
- VAPB inhibits ATF6.
- ATF6 induces expression of DDIT3, HSPA5 and XBP1.
- UBA1/UBA7 binds UBA52 group.
- L-Glutamate activates GRM5, GRIN1 group and GRIA1 group (GRIA1, GRIA2, GRIA3, GRIA4).
- PDYN activates GRIN1 group.
- HTT has lost its interaction with DLG4.
- DLG4 activates GRIN1 group.
- PRKN activates PLCB3 group.
- HTT activates ITPR1/ITPR2/ITPR3.
- ATXN2L/ATXN2/ATXN3 activates ITPR1/ITPR2/ITPR3.
- Calcium cation activates CALM2 group (CALM2, CALM3, CALML6, CALML4, CALM1, 100484519 [CALM], 100484770 [CALM], 117799706 [CALM]).
- CALM2 group activates PPP3CA group (PPP3CA, PPP3CB, PPP3CC, PPP3R1, PPP3R2, CHP2, CHP1).
- PPP3CA group activates BAD by dephosphorylation.
- BAD indirectly activates CYCS/100478150 [CYC]/105241648 [CYC].
- CYCS/100478150 [CYC]/105241648 [CYC] activates CASP9.
- CASP9 activates CASP3.
- SOD1 inhibits HSPA5.
- HSPA5 inhibits ATF6, ERN1 and EIF2AK3.
- ERN1 activates XBP1 and TRAF2.
- TRAF2 activates MAP3K5 and 100465168 [CASP12].
- MAP3K5 activates MAP2K7.
- MAP2K7 activates MAPK9/MAPK10/MAPK8 by phosphorylation.
- XBP1 induces expression of DDIT3.
- EIF2AK3 activates EIF2S1.
- EIF2S1 activates ATF4.
- ATF4 induces expression of DDIT3.
- SNCA inhibits HSPA5.
- Amyloid beta protein 40/Amyloid beta protein 42 activates CACNA1B group (CACNA1B, CACNA1C, CACNA1D, CACNA1F, CACNA1S), CHRNA7 and FAS.
- FAS activates FADD.
- FADD activates CASP8.
- CASP8 activates BID.
- BID activates BAX and BAK1.
- PRNP inhibits CACNA1B group.
- HTT inhibits STX1A.
- STX1A inhibits CACNA1B group.
- PRNP inhibits HSPA5.
- HTT activates MAP3K10.
- MAP3K10 activates MAP2K7 by phosphorylation.
- Rotenone inhibits ND1 group (ND1, ND2, ND3, ND4, ND4L, ND5, ND6, NDUFV1, NDUFV2, NDUFV3, NDUFA1, NDUFA2, NDUFA3, COXFA4, COXFA4L2, NDUFA5, NDUFA6, NDUFA7, NDUFA8, NDUFA9, NDUFA10, NDUFAB1, NDUFA11, NDUFA12, NDUFA13, NDUFB1, NDUFB2, NDUFB3, NDUFB4, NDUFB5, NDUFB6, NDUFB8, NDUFB9, NDUFB10, NDUFB11, NDUFS1, NDUFS2, NDUFS3, NDUFS4, NDUFS5, NDUFS6, NDUFS7, NDUFS8, NDUFC1, NDUFC2, 117801911 [NDUFA1], 100471707 [NDUFA13], 117802616 [NDUFB1], 100467282 [NDUFB7], 117801866 [NDUFB7]).
- FASLG activates FAS.
- 1-Methyl-4-phenylpyridinium inhibits ND1 group.
- PINK1 inhibits ND1 group.
- SNCA inhibits ND1 group.
- TARDBP inhibits ND1 group.
- LRRK2 indirectly activates CYCS/100478150 [CYC]/105241648 [CYC].
- HTT has lost its interaction with the complex of HIP1 + IFT57 + CASP8.
- The complex of HIP1 + IFT57 + CASP8 activates CASP3.
- 100465168 [CASP12] activates CASP3.
- Maneb inhibits UQCRFS1 group (UQCRFS1, CYTB, CYC1, UQCRC1, UQCRC2, UQCRH, UQCRB, UQCRQ, UQCR10, UQCR11, 100469760 [CYC1]).
- SOD1 inhibits VDAC1 and TOMM40/TOMM40L.
- SOD1 indirectly activates Superoxide/Hydrogen peroxide.
- Amyloid beta protein 40/Amyloid beta protein 42 inhibits COX3 group (COX3, COX1, COX2, COX4I1, COX4I2, COX5A, COX5B, COX6A2, COX6A1, COX6B1, COX6B2, COX7A2, COX7A2L, COX7A1, COX7B2, COX7B, COX7C, COX8A, 100473625 [COX6A], 109489277 [COX6B], 100466730 [COX6C], 100481225 [COX6C], 100479506 [COX7C], 100467962 [COX8]).
- HTT inhibits SDHA group (SDHA, SDHB, SDHC, SDHD, 100478162 [SDHD]) and UQCRFS1 group.
- BCL2 inhibits VDAC1.
- HTRA2 inhibits CYCS/100478150 [CYC]/105241648 [CYC].
- TRAP1 inhibits CYCS/100478150 [CYC]/105241648 [CYC].
- APAF1 activates CASP9.
- PINK1 has lost its interaction with PRKN.
- PRKN has lost its interaction with MFN1/MFN2.
- Amyloid beta protein 40/Amyloid beta protein 42 activates PPID.
- Amyloid beta protein 40/Amyloid beta protein 42 inhibits HSD17B10.
- HSD17B10 activates VDAC1 group (VDAC1, SLC25A31, SLC25A6, SLC25A4, SLC25A5, PPIF, VDAC2, VDAC3, 117799792 [SLC25A4S]).
- VDAC1 group indirectly activates CYCS/100478150 [CYC]/105241648 [CYC].
- PPID activates VDAC1 group.
- PARK7 has lost its interaction with BCL2L1.
- BCL2L1 has lost its interaction with BAX.
- BAX indirectly activates CYCS/100478150 [CYC]/105241648 [CYC].
- PRKN has lost its interaction with BAX.
- TNF activates TNFRSF1A/TNFRSF1B.
- TNFRSF1A/TNFRSF1B activates DAXX.
- DAXX activates MAP3K5.
- MAP3K5 activates MAP2K3 and MAP2K6 by phosphorylation.
- MAP2K3 activates MAPK13 group (MAPK13, MAPK14, MAPK12, MAPK11) by phosphorylation.
- MAP2K6 activates MAPK13 group by phosphorylation.
- OPTN has lost its interaction with MAP1LC3A group (MAP1LC3A, MAP1LC3C, MAP1LC3B, 117803533 [MAP1LC]).
- NEFL inhibits KIF5B group (KIF5B, KIF5A, KIF5C, KLC1, KLC3, KLC2, KLC4).
- The complex of TBK1 + TANK activates SMCR8 by phosphorylation.
- The complex of TBK1 + TANK has lost its interaction with SQSTM1.
- SQSTM1 has lost its interaction with MAP1LC3A group.
- RAB1A has lost its interaction with C9orf72.
- C9orf72 has lost its interaction with the complex of ULK1/ULK3/ULK2 + ATG13 + ATG101/117798143 [ATG101].
- The complex of ULK1/ULK3/ULK2 + ATG13 + ATG101/117798143 [ATG101] activates the complex of BECN1/BECN2/100478067 [BECN] + PIK3R4 by phosphorylation.
- AMBRA1 activates BECN1/BECN2/100478067 [BECN] by phosphorylation.
- HTT inhibits BECN1/BECN2/100478067 [BECN].
- ATXN3 has lost its interaction with BECN1/BECN2/100478067 [BECN].
- ALS2 has lost its interaction with RAB5A.
- ALS2 binds RAC1.
- PSEN1 activates GSK3B.
- GSK3B inhibits KIF5B group by phosphorylation.
- NEFM inhibits KIF5B group.
- NEFH inhibits KIF5B group.
- MTOR inhibits ULK1/ULK3/ULK2.
- ATG101/117798143 [ATG101] activates RB1CC1 by phosphorylation.
- The complex of BECN1/BECN2/100478067 [BECN] + PIK3R4 + NRBF2 + PIK3C3 + ATG14 activates 1-Phosphatidyl-1D-myo-inositol 3-phosphate.
- 1-Phosphatidyl-1D-myo-inositol 3-phosphate activates WIPI1/WIPI2 and ZFYVE1.
- ATG2A/ATG2B binds WIPI1/WIPI2.
- Calcium cation activates PPP3CA group and CAPN1/CAPN2.
- CAPN1/CAPN2 activates CDK5R1.
- PPP3CA group activates GSK3B.
- GSK3B activates MAPT by phosphorylation.
- MAPT inhibits TUBA8 group (TUBA8, TUBAL3, TUBA4A, TUBA4B, TUBA1C, 100470688 [TUBA], 100473308 [TUBA], 100475162 [TUBA]) and TUBB4B group (TUBB4B, TUBB1, TUBB4A, TUBB, TUBB6, 100468119 [TUBB], 100470125 [TUBB], 100478851 [TUBB], 105240041 [TUBB], 117800503 [TUBB]).
- CALM2 group activates CAMK2D group (CAMK2D, CAMK2G, CAMK2A, CAMK2B).
- CAMK2D group activates MAPT by phosphorylation.
- CDK5R1 activates MAPT by phosphorylation.
- PRNP activates GSK3B and CSNK2A1 group (CSNK2A1, CSNK2A2, CSNK2B, 100473497 [CSNK2A]).
- CSNK2A1 group inhibits KIF5B group by phosphorylation.
- HTT activates MAPK9/MAPK10/MAPK8.
- MAPK9/MAPK10/MAPK8 inhibits KIF5B group by phosphorylation.
- FZD1 group (FZD1, FZD7, FZD2, FZD3, FZD4, FZD8, FZD5, FZD6, FZD9, FZD10, 100483930 [FZD1_7]) activates DVL3/DVL1/DVL2.
- DVL3/DVL1/DVL2 inhibits GSK3B.
- GSK3B inhibits CTNNB1 by phosphorylation.
- CDK5 activates MAPT by phosphorylation.
- SOD1 inhibits DNAH1 group (DNAH1, DNAH12, DNAH8, DNAH3, DNAH7, DNAH14, DNAH11, DNAH9, DNAH17, DNAH2, DNAH6, DNAH10, DNAH5, DNALI1, DNAI1, DNAI2, DNAL1, DNAL4).
- Amyloid beta protein 40/Amyloid beta protein 42 activates AGER.
- Amyloid beta protein 40/Amyloid beta protein 42 indirectly activates DKK2/DKK4/DKK1.
- DKK2/DKK4/DKK1 inhibits WNT1 group (WNT1, WNT2, WNT2B, WNT3, WNT3A, WNT4, WNT5B, WNT5A, WNT6, WNT7B, WNT7A, WNT8B, WNT8A, WNT9B, WNT9A, WNT10B, WNT10A, WNT11, WNT16, 100467643 [WNT10]).
- WNT1 group activates the complex of LRP5/LRP6 + FZD1 group.
- AGER activates HRAS/KRAS/NRAS and CYBB group (CYBB, NOX1, NOX3, NOX4, 109490984 [CYBB]).
- CYBB group activates Superoxide.
- Superoxide activates RELA/NFKB1.
- RELA/NFKB1 induces expression of NOS2, PTGS2, TNF, IL6/117803984 [IL6], IL1A/IL1B and CSF1.
- HRAS/KRAS/NRAS activates ARAF/BRAF/RAF1.
- ARAF/BRAF/RAF1 activates MAP2K1/MAP2K2 by phosphorylation.
- MAP2K1/MAP2K2 activates MAPK1/MAPK3 by phosphorylation.
- [Protein]-N(epsilon)-(carboxymethyl)lysine/[Protein]-N(epsilon)-(carboxyethyl)lysine/[Protein]-pyrraline activates AGER.

## Genes
- WNT2 (100480237): protein Wnt-2-like [K00182]
- WNT2B (100481665): wingless-type MMTV integration site family, member 2B [K00182]
- SDHA (100483034): succinate dehydrogenase [ubiquinone] flavoprotein subunit [K00234; EC 1.3.5.1]
- SDHB (100473290): succinate dehydrogenase [ubiquinone] iron-sulfur subunit [K00235; EC 1.3.5.1]
- SDHC (100480530): succinate dehydrogenase cytochrome b560 subunit [K00236]
- 100478162: succinate dehydrogenase [ubiquinone] cytochrome b small subunit [K00237]
- SDHD (117794997): succinate dehydrogenase [ubiquinone] cytochrome b small subunit, mitochondrial isoform X1 [K00237]
- WNT3 (100471555): proto-oncogene Wnt-3-like [K00312]
- WNT3A (100473835): protein Wnt-3a-like [K00312]
- WNT4 (100468584): protein Wnt-4-like [K00408]
- UQCRFS1 (100465810): cytochrome b-c1 complex subunit Rieske, mitochondrial [K00411; EC 7.1.1.8]
- CYTB (5179733): cytochrome b [K00412]
- 100469760: LOW QUALITY PROTEIN: cytochrome c1, heme protein, mitochondrial-like [K00413]
- CYC1 (100480854): cytochrome c1 [K00413]
- UQCRC1 (100478686): cytochrome b-c1 complex subunit 1 [K00414]
- UQCRC2 (100483213): cytochrome b-c1 complex subunit 2 [K00415]
- UQCRH (100469420): cytochrome b-c1 complex subunit 6 [K00416]
- UQCRB (100466991): cytochrome b-c1 complex subunit 7-like [K00417]
- UQCRQ (100483229): cytochrome b-c1 complex subunit 8 [K00418]
- UQCR10 (100484841): cytochrome b-c1 complex subunit 9-like [K00419]
- UQCR11 (100479434): cytochrome b-c1 complex subunit 10-like [K00420]
- GPX2 (100466712): glutathione peroxidase 2 [K00432; EC 1.11.1.9]
- GPX3 (100473120): glutathione peroxidase 3-like [K00432; EC 1.11.1.9]
- GPX5 (100473987): epididymal secretory glutathione peroxidase-like [K00432; EC 1.11.1.9]
- GPX6 (100474240): glutathione peroxidase 6-like [K00432; EC 1.11.1.9]
- GPX8 (100475673): probable glutathione peroxidase 8-like [K00432; EC 1.11.1.9]
- GPX1 (100476968): glutathione peroxidase 1 [K00432; EC 1.11.1.9]
- 100481682: glutathione peroxidase 1-like [K00432; EC 1.11.1.9]
- GPX7 (100484746): glutathione peroxidase 7 [K00432; EC 1.11.1.9]
- 117798789: glutathione peroxidase 2-like [K00432; EC 1.11.1.9]
- WNT5B (100473854): protein Wnt-5b-like [K00444]
- WNT5A (100484068): protein Wnt-5a-like [K00444]
- WNT6 (100467896): protein Wnt-6-like [K00445]
- WNT7B (100474982): wingless-type MMTV integration site family, member 7B [K00572]
- WNT7A (100475153): protein Wnt-7a-like [K00572]
- WNT8B (100466672): protein Wnt-8b-like [K00714]
- WNT8A (100481684): protein Wnt-8a-like [K00714]
- PIK3C3 (100465351): phosphatidylinositol 3-kinase, catalytic subunit type 3 [K00914; EC 2.7.1.137]
- WNT9B (100472460): protein Wnt-9b-like [K01064]
- WNT9A (100475103): protein Wnt-9a-like [K01064]
- PLCG1 (100480586): 1-phosphatidylinositol-4 [K01116; EC 3.1.4.11]
- 100467643: protein Wnt-10a-like [K01357]
- WNT10B (100475265): protein Wnt-10b-like [K01357]
- WNT10A (117795031): LOW QUALITY PROTEIN: protein Wnt-10a [K01357]
- CAPN1 (100468407): calpain-1 catalytic subunit-like [K01367; EC 3.4.22.52]
- WNT11 (100468561): wingless-type MMTV integration site family, member 11 [K01384]
- WNT16 (100464171): protein Wnt-16-like [K01558]
- APAF1 (100464163): apoptotic peptidase activating factor 1 [K02084]
- APC2 (100465768): adenomatous polyposis coli protein 2-like [K02085]
- APC (100472257): adenomatous polyposis coli [K02085]
- CDK5 (100483328): cyclin-dependent-like kinase 5 [K02090; EC 2.7.11.22]
- CTNNB1 (100477834): catenin beta-1-like [K02105]
- ATP8 (5179737): ATP synthase F0 subunit 8 [K02125]
- ATP6 (5179731): ATP synthase F0 subunit 6 [K02126]
- ATP5PB (100472298): ATP synthase subunit b [K02127]
- ATP5MC2 (100473960): ATP synthase lipid-binding protein [K02128]
- ATP5MC3 (100474391): ATP synthase lipid-binding protein [K02128]
- ATP5MC1 (100475794): ATP synthase, H+ transporting, mitochondrial F0 complex, subunit C1 (subunit 9) [K02128]
- 117798555: ATP synthase F(0) complex subunit C3, mitochondrial-like [K02128]
- 117799069: ATP synthase F(0) complex subunit C3, mitochondrial-like [K02128]
- ATP5PF (100466166): ATP synthase-coupling factor 6 [K02131]
- ATP5F1A (100464901): ATP synthase subunit alpha [K02132]
- 117800373: ATP synthase subunit alpha, mitochondrial-like [K02132]
- ATP5F1B (100473933): ATP synthase, H+ transporting, mitochondrial F1 complex, beta polypeptide [K02133; EC 7.1.2.2]
- ATP5F1D (100477917): ATP synthase subunit delta [K02134]
- ATP5F1E (105235972): ATP synthase subunit epsilon, mitochondrial [K02135]
- ATP5F1C (100475678): ATP synthase subunit gamma, mitochondrial isoform X3 [K02136]
- ATP5PO (100478407): ATP synthase subunit O [K02137]
- ATP5PD (100466087): ATP synthase subunit d [K02138]
- AXIN1 (100473018): axin-1-like [K02157]
- BAD (100473937): bcl2 antagonist of cell death-like [K02158]
- BAX (100471095): apoptosis regulator BAX-like [K02159]
- BCL2 (100484344): apoptosis regulator Bcl-2-like [K02161]
- DKK2 (100466975): dickkopf-related protein 2-like [K02165]
- DKK4 (100471186): dickkopf-related protein 4-like [K02165]
- DKK1 (100481257): dickkopf 1 homolog (Xenopus laevis) [K02165]
- CALM2 (100470909): calmodulin-like [K02183]
- CALM3 (100472122): calmodulin-like [K02183]
- CALML6 (100478600): calmodulin-like protein 6-like [K02183]
- CALML4 (100478732): LOW QUALITY PROTEIN: calmodulin-like protein 4 [K02183]
- CALM1 (100481177): calmodulin-like [K02183]
- 100484519: calmodulin-like [K02183]
- 100484770: calmodulin-like protein 3-like [K02183]
- 117799706: calmodulin-alpha-like [K02183]
- CASP3 (100469056): caspase-3-like [K02187; EC 3.4.22.56]
- FZD2 (100469249): frizzled-2 [K02235]
- COX1 (5179727): cytochrome c oxidase subunit I [K02256; EC 7.1.1.9]
- COX2 (5179728): cytochrome c oxidase subunit II [K02261]
- COX3 (5179732): cytochrome c oxidase subunit III [K02262]
- COX4I1 (100463627): cytochrome c oxidase subunit 4 isoform 1 [K02263]
- COX4I2 (100470176): cytochrome c oxidase subunit 4 isoform 2 [K02263]
- COX5A (100471452): cytochrome c oxidase subunit 5A [K02264]
- COX5B (100464713): cytochrome c oxidase subunit 5B [K02265]
- 100473625: cytochrome c oxidase subunit 6A1, mitochondrial-like [K02266]
- COX6A2 (100479689): cytochrome c oxidase subunit 6A2 [K02266]
- COX6A1 (100479884): cytochrome c oxidase subunit 6A1 [K02266]
- COX6B1 (100464665): cytochrome c oxidase subunit 6B [K02267]
- COX6B2 (100472635): cytochrome c oxidase subunit 6B2-like [K02267]
- 109489277: cytochrome c oxidase subunit 6B1-like [K02267]
- 100466730: cytochrome c oxidase subunit 6C-like [K02268]
- 100481225: cytochrome c oxidase subunit 6C-like [K02268]
- COX7A2 (100470634): cytochrome c oxidase subunit 7A2 [K02270]
- COX7A2L (100475268): cytochrome c oxidase subunit 7A-related protein [K02270]
- COX7A1 (100479346): cytochrome c oxidase subunit 7A1 [K02270]
- COX7B2 (100466075): cytochrome c oxidase subunit 7B2 [K02271]
- COX7B (100475526): cytochrome c oxidase subunit 7B [K02271]
- COX7C (100466302): cytochrome c oxidase subunit 7C [K02272]
- 100479506: cytochrome c oxidase subunit 7C [K02272]
- 100467962: cytochrome c oxidase subunit 8B [K02273]
- COX8A (100475627): cytochrome c oxidase subunit 8A [K02273]
- DAXX (100484332): death domain-associated protein 6-like [K02308]
- FZD3 (100468831): frizzled family receptor 3 [K02329]
- DVL3 (100466067): segment polarity protein dishevelled homolog DVL-3-like [K02353]
- DVL1 (100471972): segment polarity protein dishevelled homolog DVL-1-like [K02353]
- DVL2 (100480005): segment polarity protein dishevelled homolog DVL-2-like [K02353]
- FZD4 (100470379): frizzled family receptor 4 [K02354]
- FADD (100468003): protein FADD-like [K02373]
- FZD8 (100467779): frizzled-8 [K02375]
- FZD5 (100478649): frizzled-5-like [K02375]
- FZD6 (100464621): frizzled-6-like [K02376]
- FZD1 (100469196): frizzled family receptor 1 [K02432]
- 100483930: frizzled-7-like [K02432]
- FZD7 (109489608): frizzled-7 [K02432]
- NFKB1 (100467906): nuclear factor NF-kappa-B p105 subunit [K02580]
- PRKCA (100477326): protein kinase C alpha type-like [K02677; EC 2.7.11.13]
- PRKCB (100478007): protein kinase C beta type-like [K02677, K19662; EC 2.7.11.13, 2.7.11.13]
- PRKCG (100484719): protein kinase C gamma type-like [K02677, K19663; EC 2.7.11.13, 2.7.11.13]
- PSMA1 (100482015): proteasome subunit alpha type-1-like [K02725; EC 3.4.25.1]
- PSMA2 (100466847): proteasome subunit alpha type-2-like [K02726; EC 3.4.25.1]
- PSMA3 (100468723): proteasome subunit alpha type-3-like [K02727; EC 3.4.25.1]
- 117798324: proteasome subunit alpha type-3-like [K02727; EC 3.4.25.1]
- PSMA4 (100480504): proteasome subunit alpha type-4-like [K02728; EC 3.4.25.1]
- PSMA5 (100481497): proteasome subunit alpha type-5-like [K02729; EC 3.4.25.1]
- PSMA6 (100466744): proteasome subunit alpha type-6-like [K02730; EC 3.4.25.1]
- PSMA8 (100464969): proteasome subunit alpha type-7-like [K02731; EC 3.4.25.1]
- PSMA7 (100472677): proteasome subunit alpha type-7-like [K02731; EC 3.4.25.1]
- 100463743: proteasome subunit beta type-1-like [K02732; EC 3.4.25.1]
- PSMB1 (100482702): proteasome subunit beta type-1-like [K02732; EC 3.4.25.1]
- PSMB2 (100483175): proteasome subunit beta type-2-like [K02734; EC 3.4.25.1]
- PSMB3 (100471505): proteasome subunit beta type-3-like [K02735; EC 3.4.25.1]
- PSMB4 (100477062): proteasome subunit beta type-4-like [K02736; EC 3.4.25.1]
- 100470383: proteasome subunit beta type-5-like [K02737; EC 3.4.25.1]
- 100465153: proteasome subunit beta type-6-like [K02738; EC 3.4.25.1]
- PSMB6 (100477839): proteasome subunit beta type-6-like [K02738; EC 3.4.25.1]
- 117795988: proteasome subunit beta type-6-like [K02738; EC 3.4.25.1]
- PSMB7 (100470604): proteasome subunit beta type-7-like [K02739; EC 3.4.25.1]
- HRAS (100473836): GTPase HRas-like [K02833]
- FZD9 (100469765): LOW QUALITY PROTEIN: frizzled-9 [K02842]
- FZD10 (100479765): frizzled-10-like [K02842]
- 100474009: ubiquitin-large subunit ribosomal protein L40e [K02927]
- UBA52 (100479143): ubiquitin-like [K02927]
- 117798948: ubiquitin-large subunit ribosomal protein L40e [K02927]
- RPS27A (100476697): uncharacterized LOC100476697 [K02977]
- 117798840: ubiquitin-40S ribosomal protein S27a [K02977]
- 117798885: ubiquitin-40S ribosomal protein S27a-like [K02977]
- PSMD2 (100470925): 26S proteasome non-ATPase regulatory subunit 2-like [K03028]
- PSMD4 (105237685): 26S proteasome non-ATPase regulatory subunit 4 isoform X2 [K03029]
- PSMD14 (100484033): 26S proteasome non-ATPase regulatory subunit 14-like [K03030]
- PSMD8 (100468437): 26S proteasome non-ATPase regulatory subunit 8-like [K03031]
- PSMD1 (100465828): 26S proteasome non-ATPase regulatory subunit 1-like [K03032]
- PSMD3 (100481540): proteasome (prosome, macropain) 26S subunit, non-ATPase, 3 [K03033]
- PSMD12 (100481520): proteasome (prosome, macropain) 26S subunit, non-ATPase, 12 [K03035]
- PSMD11 (100463710): 26S proteasome non-ATPase regulatory subunit 11-like [K03036]
- PSMD6 (100468057): proteasome (prosome, macropain) 26S subunit, non-ATPase, 6 [K03037]
- PSMD7 (100473896): 26S proteasome non-ATPase regulatory subunit 7-like [K03038]
- PSMD13 (100467708): 26S proteasome non-ATPase regulatory subunit 13-like [K03039]
- PSMC2 (100479952): 26S protease regulatory subunit 7-like [K03061]
- 117798292: 26S proteasome regulatory subunit T1 [K03061]
- PSMC1 (100483435): 26S protease regulatory subunit 4-like [K03062]
- PSMC4 (100469015): 26S protease regulatory subunit 6B-like [K03063]
- 100472740: 26S proteasome regulatory subunit T4 [K03064]
- PSMC6 (100474244): 26S protease regulatory subunit 10B-like [K03064]
- PSMC3 (100476973): proteasome (prosome, macropain) 26S subunit, ATPase, 3 [K03065]
- PSMC5 (100471784): 26S protease regulatory subunit 8-like [K03066]
- LRP5 (100473379): low density lipoprotein receptor-related protein 5 [K03068]
- LRP6 (100477840): low density lipoprotein receptor-related protein 6 [K03068]
- FRAT1 (105236609): proto-oncogene FRAT1 [K03069]
- GSK3B (100479224): glycogen synthase kinase 3 beta [K03083; EC 2.7.11.26]
- FRAT2 (117802815): GSK-3-binding protein FRAT2 [K03096]
- CSNK2A1 (100471788): casein kinase II subunit alpha-like [K03097; EC 2.7.11.1]
- 100473497: casein kinase II subunit alpha'-like [K03097; EC 2.7.11.1]
- CSNK2A2 (100479210): casein kinase II subunit alpha' [K03097; EC 2.7.11.1]
- CSNK2B (100469386): casein kinase II subunit beta-like [K03115]
- TNF (100471563): tumor necrosis factor-like [K03156]
- TNFRSF1A (100479926): tumor necrosis factor receptor superfamily member 1A-like [K03158]
- TRAF2 (100474087): TRAF family member-associated NFKB activator [K03173; EC 2.3.2.27]
- UBA1 (100476711): ubiquitin-like modifier-activating enzyme 1-like [K03178; EC 6.2.1.45]
- WNT1 (100475007): proto-oncogene Wnt-1-like [K03209]
- EIF2S1 (100470706): eukaryotic translation initiation factor 2 subunit 1-like [K03237]
- CAT (100473949): catalase-like [K03781; EC 1.11.1.6]
- CAPN2 (100476150): calpain-2 catalytic subunit-like [K03853; EC 3.4.22.53]
- ND1 (5179729): NADH dehydrogenase subunit 1 [K03878; EC 7.1.1.2]
- ND2 (5179725): NADH dehydrogenase subunit 2 [K03879; EC 7.1.1.2]
- ND3 (5179736): NADH dehydrogenase subunit 3 [K03880; EC 7.1.1.2]
- ND4 (5179726): NADH dehydrogenase subunit 4 [K03881; EC 7.1.1.2]
- ND4L (5179735): NADH dehydrogenase subunit 4L [K03882; EC 7.1.1.2]
- ND5 (5179734): NADH dehydrogenase subunit 5 [K03883; EC 7.1.1.2]
- ND6 (5179730): NADH dehydrogenase subunit 6 [K03884; EC 7.1.1.2]
- NDUFS1 (100484187): NADH dehydrogenase (ubiquinone) Fe-S protein 1, 75kDa (NADH-coenzyme Q reductase) [K03934; EC 7.1.1.2]
- NDUFS2 (100481212): NADH dehydrogenase [ubiquinone] iron-sulfur protein 2 [K03935; EC 7.1.1.2]
- NDUFS3 (100477724): NADH dehydrogenase [ubiquinone] iron-sulfur protein 3 [K03936; EC 7.1.1.2]
- NDUFS4 (100467769): NADH dehydrogenase [ubiquinone] iron-sulfur protein 4 [K03937]
- NDUFS5 (100478105): NADH dehydrogenase [ubiquinone] iron-sulfur protein 5-like [K03938]
- NDUFS6 (100478653): NADH dehydrogenase [ubiquinone] iron-sulfur protein 6 [K03939]
